Organism: Actinokineospora spheciospongiae. Proteins placed by automatic annotation (unreviewed entries).

Sub-pathway: AMP from ADP
Step 1 of 1: adenylate kinase (EC 2.7.4.3). Genes: adk (UO65_1250, W7ITA4)
  AMP + ATP = 2 ADP [RHEA:12973]

Sub-pathway: AMP from adenine
Step 1 of 1: adenine phosphoribosyltransferase (EC 2.4.2.7). Genes: apt (UO65_6670, W7IVM9)
  AMP + diphosphate = 5-phospho-alpha-D-ribose 1-diphosphate + adenine [RHEA:16609]

Pathway: AMP biosynthesis via salvage pathway (purine metabolism) in Actinokineospora spheciospongiae.
